A KEGG organism pathway
Organism: Lawsonibacter asaccharolyticus (Prokaryotes > Bacteria > Clostridia > Lawsonibacter)
Genes are placed on KEGG's reference pathway by orthology. The organism may not use every step.

Genes
* L9O85_06415: undecaprenyl/decaprenyl-phosphate alpha-N-acetylglucosaminyl 1-phosphate transferase [K02851; EC 2.7.8.33, 2.7.8.35]

This pathway is O-Antigen repeat unit biosynthesis - Lawsonibacter asaccharolyticus.
KEGG pathway lasa00542
Class: Metabolism > Glycan biosynthesis and metabolism

O-antigen is a repetitive glycan polymer synthesized as the most variable part in the lipopolysaccharide (LPS) biosynthesis (map00541). Structural diversity of O-antigen repeat units results from genetic diversity as summarized here for completely sequenced Escherichia coli genomes, many of which are for pathogenic strains.
